Organism: Pseudomonas panipatensis. Proteins placed by automatic annotation (unreviewed entries).

Member: cytochrome-c oxidase (EC 7.1.1.9). Genes: SAMN05216272_103314 (A0A1G8FL43), SAMN05216272_109186 (A0A1G8KQ55), SAMN05216272_112120 (A0A1G8LVV4)
  4 Fe(II)-[cytochrome c] + O2 + 8 H(+)(in) = 4 Fe(III)-[cytochrome c] + 2 H2O + 4 H(+)(out) [RHEA:11436]
Other members. Genes: SAMN05216272_103311 (A0A1G8FL00), SAMN05216272_1272 (A0A1G8NDH4), SAMN05216272_1271 (A0A1G8NDI8)

Pathway: oxidative phosphorylation (energy metabolism) in Pseudomonas panipatensis.
